Vibrio parahaemolyticus LVP2
============================

Carbohydrate-active enzymes of this genome, by CAZy family (locus or protein name [GenBank protein]).
Taxonomy ID: 670
Lineage: cellular organisms; Bacteria; Pseudomonadati; Pseudomonadota; Gammaproteobacteria; Vibrionales; Vibrionaceae; Vibrio; Vibrio harveyi group
Glycoside Hydrolases (GH) in 44 proteins; GlycosylTransferases (GT) in 34 proteins; Polysaccharide Lyases (PL) in 2 proteins; Carbohydrate Esterases (CE) in 3 proteins; Auxiliary Activitys (AA) in 2 proteins; Carbohydrate-Binding Modules (CBM) in 20 proteins

GH1 (1): FDV78_21020 (AscB) [QLE33030.1]
GH2 (2): FDV78_04795 (EbgA) [QLE29928.1]; FDV78_20150 [QLE32864.1]
GH3 (1): FDV78_16195 (NagZ) [QLE31959.1]
GH4 (2): FDV78_03270 [QLE29678.1]; FDV78_22260 [QLE33264.1]
GH5 (1): FDV78_04835 [QLE29935.1]
GH9 (1): FDV78_04380 [QLE29851.1]
GH13 (7): FDV78_00875 [QLE29291.1]; FDV78_15170 (TreC) [QLE31776.1]; FDV78_22775 [QLE34226.1]; FDV78_25385 (AmyS) [QLE33846.1]; FDV78_22660 [QLE33341.1]; FDV78_22535 [QLE33317.1]; FDV78_19665 [QLE32773.1]
GH18 (1): FDV78_24365 [QLE33660.1]
GH18+CBM5 (1): FDV78_21710 [QLE33157.1]
GH19+CBM5 (1): FDV78_15770 [QLE31885.1]
GH20 (2): FDV78_14840 [QLE31732.1]; FDV78_04370 [QLE29849.1]
GH23 (5): FDV78_03405 (MltC) [QLE29684.1]; FDV78_15400 (MltF) [QLE31821.1]; FDV78_16135 [QLE31947.1]; FDV78_16160 (SltY) [QLE31952.1]; FDV78_20615 [QLE32952.1]
GH23+CBM50+CBM50+CBM50 (1): FDV78_05425 [QLE30051.1]
GH36 (1): FDV78_12830 [QLE31356.1]
GH63 (1): FDV78_21475 [QLE33112.1]
GH73 (1): FDV78_14685 (FlgJ) [QLE31705.1]
GH77 (1): FDV78_22645 (MalQ) [QLE33338.1]
GH94 (1): FDV78_04365 [QLE29848.1]
GH102 (1): FDV78_04975 (MltA) [QLE29963.1]
GH103 (1): FDV78_14230 [QLE31617.1]
GHnc (5): FDV78_14100 [QLE31594.1]; FDV78_10695 [QLE30967.1]; FDV78_04070 [QLE29793.1]; FDV78_06855 (MltG) [QLE30316.1]; FDV78_15125 [QLE31767.1]
GT2 (9): FDV78_07000 [QLE30344.1]; FDV78_11045 [QLE31031.1]; FDV78_14155 [QLE31604.1]; FDV78_17900 [QLE32284.1]; FDV78_17895 [QLE32283.1]; FDV78_17720 [QLE32248.1]; FDV78_17845 [QLE32273.1]; FDV78_17745 [QLE32253.1]; FDV78_19965 [QLE32828.1]
GT4 (8): FDV78_11040 [QLE31030.1]; FDV78_11005 [QLE31024.1]; FDV78_11000 [QLE31023.1]; FDV78_11010 [QLE31025.1]; FDV78_23685 [QLE33535.1]; FDV78_17740 [QLE32252.1]; FDV78_23670 [QLE33532.1]; FDV78_17835 [QLE32271.1]
GT5 (1): FDV78_13460 (GlgA) [QLE31478.1]
GT9 (2): FDV78_17820 (WaaF) [QLE32268.1]; FDV78_17890 [QLE32282.1]
GT19 (1): FDV78_05380 [QLE30042.1]
GT25 (1): FDV78_17830 [QLE32270.1]
GT28 (1): FDV78_16620 (MurG) [QLE32039.1]
GT30 (1): FDV78_17825 [QLE32269.1]
GT35 (1): FDV78_22640 [QLE33337.1]
GT51 (3): FDV78_04315 (MrcB) [QLE29838.1]; FDV78_02600 [QLE29564.1]; FDV78_22655 (MtgA) [QLE33340.1]
GT119 (3): FDV78_16625 (FtsW) [QLE32040.1]; FDV78_15120 (RodA) [QLE31766.1]; FDV78_21915 (RodA) [QLE33197.1]
GT121 (1): FDV78_11020 [QLE32494.1]
GT124 (1): FDV78_17750 [QLE32254.1]
GTnc (1): FDV78_11025 [QLE31027.1]
PL9 (1): FDV78_21555 [QLE33128.1]
PL22 (1): FDV78_21545 [QLE33126.1]
CE4+CBM12+CBM12 (1): FDV78_03250 (CoD) [QLE29674.1]
CE9 (1): FDV78_14465 (NagA) [QLE31663.1]
CE11 (1): FDV78_16595 (LpxC) [QLE32034.1]
AA10+CBM5 (1): FDV78_21525 [QLE33122.1]
AA10+CBM73 (1): FDV78_22750 (GbpA) [QLE33359.1]
CBM5+CBM73 (1): FDV78_10325 [QLE30898.1]
CBM5+CBM73+GH18 (1): FDV78_05210 [QLE30010.1]
CBM5+GH18+CBM5 (1): FDV78_26200 [QLE33999.1]
CBM34+GH13 (1): FDV78_06700 (MalZ) [QLE30287.1]
CBM41+CBM48+GH13 (1): FDV78_22550 (PulA) [QLE33320.1]
CBM48+GH13 (2): FDV78_22650 (GlgB) [QLE33339.1]; FDV78_22515 (GlgX) [QLE33313.1]
CBM50 (2): FDV78_03785 [QLE29755.1]; FDV78_00575 [QLE29233.1]
CBM50+CBM50+CBM50 (1): FDV78_02255 [QLE29498.1]
CBM69 (1): FDV78_22530 [QLE33316.1]